Pathway: Phenylalanine metabolism - Bifidobacterium pullorum subsp. gallinarum
KEGG pathway bgx00360
Organism: Bifidobacterium pullorum subsp. gallinarum (Prokaryotes > Bacteria > Actinomycetota > Bifidobacterium)
Projected from a reference pathway through KEGG orthologs, so not all of it need apply to this organism.
Class: Metabolism > Amino acid metabolism

## Reactions
Phenylpyruvate <=> L-Phenylalanine. L-Phenylalanine + 2-Oxoglutarate <=> Phenylpyruvate + L-Glutamate (R00694, EC 2.6.1.1, 2.6.1.9). Catalysed by aspartate aminotransferase: ESN35_09405; histidinol-phosphate aminotransferase: ESN35_02905, ESN35_09140.
